Pathway: Acarbose and validamycin biosynthesis - Snodgrassella alvi
KEGG pathway salv00525
Organism: Snodgrassella alvi (Prokaryotes > Bacteria > Betaproteobacteria > Snodgrassella)
Projected from a reference pathway through KEGG orthologs, so not all of it need apply to this organism.
Only part of this genome's gene assignments is listed here.
Class: Metabolism > Biosynthesis of other secondary metabolites

[Reactions]
- D-Glucose 1-phosphate => dTDP-glucose. dTTP + D-Glucose 1-phosphate <=> Diphosphate + dTDP-glucose (R02328, EC 2.7.7.24). Catalysed by glucose-1-phosphate thymidylyltransferase: SALWKB2_2123.
- dTDP-glucose => dTDP-4-oxo-6-deoxy-D-glucose. dTDP-glucose <=> dTDP-4-oxo-6-deoxy-D-glucose + H2O (R06513, EC 4.2.1.46). Catalysed by dTDP-glucose 4,6-dehydratase: SALWKB2_2122.
